Na+-translocating Fd:NADH oxidoreductase in Hydrocarboniclastica marina soil36-7

Genome GCF_004851605.1 (Gammaproteobacteria); 5 of 6 orthologous groups present.

- RnfA, Na+-translocating ferredoxin:NAD+ oxidoreductase RNF, RnfA subunit (COG4657; EC 7.2.1.2): soil367_RS10595 (WP_136549082.1, 193 aa)
- RnfB, Na+-translocating ferredoxin:NAD+ oxidoreductase RNF, RnfB subunit (COG2878; EC 7.2.1.2): soil367_RS10600 (WP_136549083.1, 202 aa)
- RnfC, Na+-translocating ferredoxin:NAD+ oxidoreductase  RNF, RnfC subunit (COG4656; EC 7.2.1.2): soil367_RS10605 (WP_136549084.1, 599 aa)
- RnfE, Na+-translocating ferredoxin:NAD+ oxidoreductase  RNF, RnfE subunit (COG4660; EC 7.2.1.2): soil367_RS10620 (WP_136549087.1, 238 aa)
- RnfG, Na+-translocating ferredoxin:NAD+ oxidoreductase RNF, RnfG subunit (COG4659; EC 7.2.1.2): soil367_RS10615 (WP_136549086.1, 247 aa)
Not found in this genome: RnfD (COG4658)
